Novobiocin biosynthesis - Sandaracinobacteroides saxicola
KEGG pathway sand00401
Organism: Sandaracinobacteroides saxicola (Prokaryotes > Bacteria > Alphaproteobacteria > Sandaracinobacteroides)
Genes are placed on KEGG's reference pathway by orthology. The organism may not use every step.
Class: Metabolism > Biosynthesis of other secondary metabolites

## Reactions
  L-Tyrosine <=> 3-(4-Hydroxyphenyl)pyruvate. L-Tyrosine + 2-Oxoglutarate <=> 3-(4-Hydroxyphenyl)pyruvate + L-Glutamate (R00734, EC 2.6.1.1, 2.6.1.9). Catalysed by aspartate aminotransferase: H3309_01115; histidinol-phosphate aminotransferase: H3309_00315, H3309_07660.
  Prephenate => 3-(4-Hydroxyphenyl)pyruvate. Prephenate + NAD+ <=> 3-(4-Hydroxyphenyl)pyruvate + CO2 + NADH + H+ (R01728, EC 1.3.1.12). Catalysed by cyclohexadieny/prephenate dehydrogenase: H3309_07665.
